A KEGG organism pathway
Organism: Chromobacterium vaccinii (Prokaryotes > Bacteria > Betaproteobacteria > Chromobacterium)
Projected from a reference pathway through KEGG orthologs, so not all of it need apply to this organism.
Only part of this genome's gene assignments is listed here.

## Reactions
* Chloroacetic acid => Glycolate. Chloroacetic acid + H2O <=> Glycolate + Hydrochloric acid (R05287, EC 3.8.1.2). Catalysed by 2-haloacid dehalogenase: BKX93_11220.
* trans-3-Chloro-2-propene-1-ol => trans-3-Chloroallyl aldehyde. trans-3-Chloro-2-propene-1-ol + NAD+ <=> trans-3-Chloroallyl aldehyde + NADH + H+ (R05233, EC 1.1.1.1). Catalysed by S-(hydroxymethyl)glutathione dehydrogenase / alcohol dehydrogenase: BKX93_11670; acetaldehyde dehydrogenase / alcohol dehydrogenase: BKX93_18790; alcohol dehydrogenase: BKX93_04180.
* cis-3-Chloro-2-propene-1-ol => cis-3-Chloroallyl aldehyde. cis-3-Chloro-2-propene-1-ol + NAD+ <=> cis-3-Chloroallyl aldehyde + NADH + H+ (R05234, EC 1.1.1.1). Catalysed by S-(hydroxymethyl)glutathione dehydrogenase / alcohol dehydrogenase: BKX93_11670; acetaldehyde dehydrogenase / alcohol dehydrogenase: BKX93_18790; alcohol dehydrogenase: BKX93_04180.

This pathway is Chloroalkane and chloroalkene degradation - Chromobacterium vaccinii.
KEGG pathway cvc00625
Class: Metabolism > Xenobiotics biodegradation and metabolism
